Receptor: EDA2R
Organism: Macaca mulatta

Ligands in cell-cell communication lists:
EDA: listed by ConnectomeDB2025; inferred from the human pair; PMID 11039935, 12270937